Organism: Pelagimonas phthalicica. Proteins placed by automatic annotation (unreviewed entries).

Sub-pathway: xanthine from guanine
Step 1 of 1: guanine deaminase (EC 3.5.4.3). Genes: guaD (TRP8649_01867, A0A238JC70)
  guanine + H2O + H(+) = xanthine + NH4(+) [RHEA:14665]

Pathway: guanine degradation (purine metabolism) in Pelagimonas phthalicica.
